Organism: Amblyomma aureolatum. Proteins placed by automatic annotation (unreviewed entries).

Other members. Genes: A0A1E1WWG2

Pathway: methylglyoxal degradation (secondary metabolite metabolism) in Amblyomma aureolatum.
